One subsystem of Gut microbiome atlas model msp_1390, a genome-scale metabolic model of unclassified Candidatus Gastranaerophilales (metagenomic species pangenome msp_1390): 41 reactions.
The model file names no subsystems; reactions are grouped by the subsystem or pathway that their identifiers have in BiGG, VMH, KEGG or MetaCyc, so a group may be only a fragment of its pathway.

- ATP + Acetyl-CoA + H2CO3 <-> ADP + Phosphate + H+ + Malonyl-CoA in the cytosol. Acetyl-CoA:carbon-dioxide ligase (ADP-forming) (EC 6.4.1.2), no gene assigned.
- Malonyl-CoA + ACP <-> CoA + Malonyl-acyl-carrierprotein- in the cytosol. malonyl-ACP:[acyl-carrier-protein] transferase (EC 2.3.1.0, 2.3.1.39, 2.3.1.85, 2.3.1.86), no gene assigned.
- H+ + Octanoyl-ACP + Malonyl-acyl-carrierprotein- -> CO2 + 3-oxodecanoyl-acp + ACP in the cytosol. Octanoyl-[acyl-carrier protein]:malonyl-[acyl-carrier-protein] (EC 2.3.1.41, 2.3.1.85, 2.3.1.86, 2.3.1.179, 2.3.1.180), no gene assigned.
- NADPH + H+ + 3-oxodecanoyl-acp -> NADP + (R)-3-Hydroxydecanoyl-[acyl-carrier protein] in the cytosol. (3R)-3-Hydroxydecanoyl-[acyl-carrier-protein]:NADP+ oxidoreductase (EC 1.1.1.100, 2.3.1.85, 2.3.1.86), no gene assigned.
- (R)-3-Hydroxydecanoyl-[acyl-carrier protein] <-> H2O + (2E)-Decenoyl-[acp] in the cytosol. (3R)-3-Hydroxybutanoyl-[acyl-carrier-protein] hydro-lyase (EC 2.3.1.85, 2.3.1.86, 4.2.1.58, 4.2.1.60, 4.2.1.61), no gene assigned.
- NADH + H+ + (2E)-Decenoyl-[acp] -> NAD + Decanoyl-ACP in the cytosol. Decanoyl-[acyl-carrier protein]:malonyl-CoA (EC 1.3.1.9, 2.3.1.86), no gene assigned.
- H+ + Decanoyl-ACP + Malonyl-acyl-carrierprotein- -> CO2 + 3-oxododecanoyl-acp + ACP in the cytosol. Decanoyl-[acyl-carrier protein]:malonyl-[acyl-carrier-protein] (EC 2.3.1.41, 2.3.1.85, 2.3.1.86, 2.3.1.179, 2.3.1.180), no gene assigned.
- NADPH + H+ + 3-oxododecanoyl-acp -> NADP + D-3-Hydroxydodecanoyl-[acp] in the cytosol. (3R)-3-Hydroxydodecanoyl-[acyl-carrier-protein]:NADP+ oxidoreductase (EC 1.1.1.100, 2.3.1.85, 2.3.1.86), no gene assigned.
- D-3-Hydroxydodecanoyl-[acp] <-> H2O + (2E)-Dodecenoyl-[acp] in the cytosol. (3R)-3-Hydroxybutanoyl-[acyl-carrier-protein] hydro-lyase (EC 2.3.1.85, 2.3.1.86, 4.2.1.58, 4.2.1.60, 4.2.1.61), no gene assigned.
- NADH + H+ + (2E)-Dodecenoyl-[acp] -> NAD + Dodecanoyl-ACP in the cytosol. Dodecanoyl-[acyl-carrier protein]:malonyl-CoA (EC 1.3.1.9, 2.3.1.86), no gene assigned.
- H+ + Dodecanoyl-ACP + Malonyl-acyl-carrierprotein- -> CO2 + 3-oxotetradecanoyl-acp + ACP in the cytosol. dodecanoyl-[acyl-carrier-protein]:malonyl-[acyl-carrier-protein] (EC 2.3.1.41, 2.3.1.85, 2.3.1.86, 2.3.1.179, 2.3.1.180), no gene assigned.
- NADPH + H+ + 3-oxotetradecanoyl-acp -> NADP + HMA in the cytosol. (3R)-3-Hydroxytetradecanoyl-[acyl-carrier-protein]:NADP+ (EC 1.1.1.100, 2.3.1.85, 2.3.1.86), no gene assigned.
- HMA <-> H2O + (2E)-Tetradecenoyl-[acp] in the cytosol. (3R)-3-Hydroxypalmitoyl-[acyl-carrier-protein] hydro-lyase (EC 2.3.1.85, 2.3.1.86, 4.2.1.61), no gene assigned.
- NADH + H+ + (2E)-Tetradecenoyl-[acp] -> NAD + Myristoyl-ACP in the cytosol. Tetradecanoyl-[acyl-carrier protein]:malonyl-CoA (EC 1.3.1.9, 2.3.1.86), no gene assigned.
- H+ + Myristoyl-ACP + Malonyl-acyl-carrierprotein- -> CO2 + 3-oxohexadecanoyl-acp + ACP in the cytosol. Tetradecanoyl-[acyl-carrier protein]:malonyl-[acyl-carrier-protein] (EC 2.3.1.41, 2.3.1.85, 2.3.1.86, 2.3.1.179, 2.3.1.180), no gene assigned.
- NADPH + H+ + 3-oxohexadecanoyl-acp -> NADP + R-3-hydroxypalmitoyl-acyl-carrierprotein- in the cytosol. (3R)-3-Hydroxypalmitoyl-[acyl-carrier-protein]:NADP+ oxidoreductase (EC 1.1.1.100, 2.3.1.85, 2.3.1.86), no gene assigned.
- R-3-hydroxypalmitoyl-acyl-carrierprotein- <-> H2O + (2E)-Hexadecenoyl-[acp] in the cytosol. (3R)-3-Hydroxypalmitoyl-[acyl-carrier-protein] hydro-lyase (EC 2.3.1.85, 2.3.1.86, 4.2.1.61), no gene assigned.
- NADH + H+ + (2E)-Hexadecenoyl-[acp] -> NAD + hexadecanoyl-acp in the cytosol. Hexadecanoyl-[acyl-carrier protein]:malonyl-CoA (EC 1.3.1.9, 2.3.1.86), no gene assigned.
- NADPH + H+ + (2E)-Hexadecenoyl-[acp] -> NADP + hexadecanoyl-acp in the cytosol. Hexadecanoyl-[acyl-carrier protein:malonyl-CoA (EC 1.3.1.10, 2.3.1.85), no gene assigned.
- NADPH + H+ + (2E)-Tetradecenoyl-[acp] -> NADP + Myristoyl-ACP in the cytosol. Tetradecanoyl-[acyl-carrier protein]:malonyl-CoA (EC 1.3.1.10, 2.3.1.85), no gene assigned.
- NADPH + H+ + (2E)-Dodecenoyl-[acp] -> NADP + Dodecanoyl-ACP in the cytosol. Dodecanoyl-[acyl-carrier protein]: malonyl-CoA (EC 1.3.1.10, 2.3.1.85), no gene assigned.
- NADPH + H+ + (2E)-Decenoyl-[acp] -> NADP + Decanoyl-ACP in the cytosol. Decanoyl-[acyl-carrier protein]:malonyl-CoA (EC 1.3.1.10, 2.3.1.85), no gene assigned.
- H+ + Butyryl-ACP + Malonyl-acyl-carrierprotein- -> CO2 + 3-Oxohexanoyl-[acp] + ACP in the cytosol. butyryl-[acyl-carrier protein]:malonyl-[acyl-carrier-protein] (EC 2.3.1.41, 2.3.1.85, 2.3.1.86, 2.3.1.179, 2.3.1.180), no gene assigned.
- NADPH + H+ + 3-Oxohexanoyl-[acp] -> NADP + D-3-Hydroxyhexanoyl-[acp] in the cytosol. (3R)-3-Hydroxyhexanoyl-[acyl-carrier-protein]:NADP+ oxidoreductase (EC 1.1.1.100, 2.3.1.85, 2.3.1.86), no gene assigned.
- D-3-Hydroxyhexanoyl-[acp] <-> H2O + (2E)-Hexenoyl-[acp] in the cytosol. (3R)-3-Hydroxybutanoyl-[acyl-carrier-protein] hydro-lyase (EC 2.3.1.85, 2.3.1.86, 4.2.1.58), no gene assigned.
- NADH + H+ + (2E)-Hexenoyl-[acp] -> NAD + Hexanoyl-ACP in the cytosol. Hexanoyl-[acyl-carrier protein]:malonyl-CoA (EC 1.3.1.9, 2.3.1.86), no gene assigned.
- H+ + Hexanoyl-ACP + Malonyl-acyl-carrierprotein- -> CO2 + 3-oxooctanoyl-acp + ACP in the cytosol. hexanoyl-[acyl-carrier protein]:malonyl-[acyl-carrier-protein] (EC 2.3.1.41, 2.3.1.85, 2.3.1.86, 2.3.1.179, 2.3.1.180), no gene assigned.
- NADPH + H+ + 3-oxooctanoyl-acp -> NADP + (R)-3-Hydroxyoctanoyl-[acyl-carrier protein] in the cytosol. (3R)-3-Hydroxyoctanoyl-[acyl-carrier-protein]:NADP+ oxidoreductase (EC 1.1.1.100, 2.3.1.85, 2.3.1.86), no gene assigned.
- (R)-3-Hydroxyoctanoyl-[acyl-carrier protein] <-> H2O + (2E)-Octenoyl-[acp] in the cytosol. (3R)-3-Hydroxybutanoyl-[acyl-carrier-protein] hydro-lyase (EC 2.3.1.85, 2.3.1.86, 4.2.1.58, 4.2.1.59, 4.2.1.61), no gene assigned.
- NADH + H+ + (2E)-Octenoyl-[acp] -> NAD + Octanoyl-ACP in the cytosol. Octanoyl-[acyl-carrier protein]:malonyl-CoA (EC 1.3.1.9, 2.3.1.86), no gene assigned.
- NADPH + H+ + (2E)-Octenoyl-[acp] -> NADP + Octanoyl-ACP in the cytosol. Octanoyl-[acyl-carrier protein]:malonyl-CoA (EC 1.3.1.10, 2.3.1.85), no gene assigned.
- NADPH + H+ + (2E)-Hexenoyl-[acp] -> NADP + Hexanoyl-ACP in the cytosol. Hexanoyl-[acyl-carrier protein]:oxoacyl- and enoyl-reducing and (EC 1.3.1.10, 2.3.1.85), no gene assigned.
- H+ + Malonyl-acyl-carrierprotein- + Acetyl-ACP -> CO2 + Acetoacetyl-ACP + ACP in the cytosol. Acyl-[acyl-carrier-protein]:malonyl-[acyl-carrier-protein] (EC 2.3.1.41, 2.3.1.85, 2.3.1.86, 2.3.1.179, 2.3.1.180), no gene assigned.
- NADP + (R)-3-Hydroxybutanoyl-[acyl-carrier protein] <-> NADPH + H+ + Acetoacetyl-ACP in the cytosol. (3R)-3-Hydroxybutanoyl-[acyl-carrier protein]:NADP+ oxidoreductase (EC 1.1.1.100, 2.3.1.85, 2.3.1.86), no gene assigned.
- ATP + CoA + H+ + Palmitate -> PPi + AMP + Palmitoyl-CoA in the cytosol. Palmitate:CoA ligase (AMP-forming) (EC 6.2.1.3), no gene assigned.
- (R)-3-Hydroxybutanoyl-[acyl-carrier protein] <-> H2O + But-2-enoyl-[acyl-carrier protein] in the cytosol. (3R)-3-Hydroxybutanoyl-[acyl-carrier-protein] hydro-lyase (EC 4.2.1.58), no gene assigned.
- NADH + H+ + But-2-enoyl-[acyl-carrier protein] -> NAD + Butyryl-ACP in the cytosol. Butyryl-[acyl-carrier protein]:malonyl-CoA (EC 1.3.1.9, 2.3.1.86), no gene assigned.
- NADPH + H+ + But-2-enoyl-[acyl-carrier protein] -> NADP + Butyryl-ACP in the cytosol. Butyryl-[acyl-carrier protein]:malonyl-CoA (EC 1.3.1.10), no gene assigned.
- NADPH + H+ + 3-Oxostearoyl-[acp] -> NADP + 3-Hydroxystearoyl-[acp] in the cytosol. 3oxoacyl-acp reductase (c18:0) (EC 1.1.1.100), no gene assigned.
- H2O + (2E)-Octadecenoyl-[acp] -> 3-Hydroxystearoyl-[acp] in the cytosol. 3hydroxyacyl-acp dehydratase (c18:0) (EC 4.2.1.-), no gene assigned.
- NADH + H+ + (2E)-Octadecenoyl-[acp] -> NAD + Stearoyl-[acyl-carrier protein] in the cytosol. rxn07579 (EC 1.3.1.-), no gene assigned.

Subsystem: Fatty acid biosynthesis